Organism: Zoysia japonica ssp. nagirizaki
Source: MapMan bin assignment (PLAZA 5.0)

Genes assigned to this bin (1):
- Zjn_sc00095.1.g00850.1.sm.mkhc

MapMan bin: Chromatin organisation > DNA methylation > RNA-directed DNA methylation (RdDM) pathway > DNA methylation accessory complex (DDR) > component DRD1
Identifier: 12.5.1.14.1
Parent bin: Chromatin organisation > DNA methylation > RNA-directed DNA methylation (RdDM) pathway > DNA methylation accessory complex (DDR)
